Coenzyme F420 biosynthesis in Nocardioides jishulii

Class: Cofactor biosynthesis. Proteins placed by automatic annotation (unreviewed entries).

Member: phosphoenolpyruvate guanylyltransferase (EC 2.7.7.105). Genes: cofC (FC770_12025, A0A4U2YK01)
  phosphoenolpyruvate + GTP + H(+) = enolpyruvoyl-2-diphospho-5'-guanosine + diphosphate [RHEA:30519]
